fructose 2,6-bisphosphate biosynthesis

Organism: Calotropis gigantea
Source: CgiganteaCyc enzyme list, placed on PMN pathways by enzyme name (computationally predicted pathway/genome database)

Identifier: PWY66-423
Pathway class: Metabolic Regulator Biosynthesis
Evidence in the reference record: computational

Summary (from the reference record of this pathway):
General Background Fructose-2,6-bisphosphate is a potent allosteric regulator with dual simultaneous functions. It is an activator of phosphofructokinase and an inhibitor of fructose-1,6-bisphosphatase, the key rate-limiting enzymes of glycolysis and gluconeogenesis, respectively [PMID 1657152, 8393580, 7574501]. In plants β-D-fructose 2,6-bisphosphate is a key regulator of primary carbohydrate metabolism in photosynthetic tissues [PMID 10899575]. An increased concentration of intracellular β-D-fructose 2,6-bisphosphate increases glycolytic flux, while at low concentrations of the metabolite, there is a net increase in gluconeogenic flux [PMID 12379646]. The metabolic role of β-D-fructose 2,6-bisphosphate has great potential for therapeutic intervention in type II diabetes [PMID 11165514]. About this Pathway Mammals and plants have bifunctional 6-phosphofructo-2-kinase/fructose-2,6-bisphosphatases (PFK/FBPases) that catalyze both the synthesis and degradation of β-D-fructose 2,6-bisphosphate due to two independent catalytic domains in a single polypeptide chain. The kinase domain is localized within the amino-terminal part of the enzyme, and the bisphosphatase domain is in the carboxy-terminal region [PMID 16839880].TIGAR, a novel p53-inducible protein, only catalyzes the dephosphorylation of β-D-fructose 2,6-bisphosphate. In fungi two different enzymes catalyze the two functions. It has been suggested that the primary role of the enzyme is protection against oxidative stress [PMID 16839880]. It increases flux through gluconeogenesis, which increases the isomerization of β-D-fructofuranose 6-phosphate to D-glucopyranose 6-phosphate. The latter metabolite is diverted into the pentose phosphate pathway resulting in the generation of NADPH required for glutathione-peroxide redox reactions and glutathione-glutaredoxin redox reactions and production of glutathione, an important anti-oxidant.

Reaction steps:
1. H2O + β-D-fructose 2,6-bisphosphate => phosphate + β-D-fructofuranose 6-phosphate (EC 3.1.3.46; 3.1.3.46-RXN)
   enzyme: fructose-2,6-bisphosphatase, encoded by CAL_G007282, CAL_G004272, CAL_G004273, CAL_G016411, CAL_G004271, CAL_G005475
   follows step 2
2. β-D-fructofuranose 6-phosphate + ATP => H+ + β-D-fructose 2,6-bisphosphate + ADP (EC 2.7.1.105; 6-PHOSPHOFRUCTO-2-KINASE-RXN)
   enzyme: fructose-6P, 2 kinase, encoded by CAL_G004272, CAL_G004273, CAL_G016411, CAL_G004271, CAL_G005475

Genes (6): CAL_G007282, CAL_G004272, CAL_G004273, CAL_G016411, CAL_G004271, CAL_G005475
